# RNA biosynthesis > DNA-dependent RNA polymerase (Pol) complexes > Pol IV catalytic components

Organism: Elaeis guineensis
Source: MapMan bin assignment (PLAZA 5.0)

RNA biosynthesis > DNA-dependent RNA polymerase (Pol) complexes > Pol IV catalytic components > subunit 1 (1):
p5.00_sc00016_p0097

RNA biosynthesis > DNA-dependent RNA polymerase (Pol) complexes > Pol IV catalytic components > subunit 2 (1):
- p5.00_sc00035_p0023

Identifier: 15.1.4
Parent bin: RNA biosynthesis > DNA-dependent RNA polymerase (Pol) complexes
Child terms with annotated genes: RNA biosynthesis > DNA-dependent RNA polymerase (Pol) complexes > Pol IV catalytic components > subunit 1 (1); RNA biosynthesis > DNA-dependent RNA polymerase (Pol) complexes > Pol IV catalytic components > subunit 2 (1)
